KBase model GCF_000317475.1: Methane metabolism
Organism: Phormidium nigroviride PCC 7112
3 reactions and 6 genes.
The model file names no subsystems; reactions are grouped by the subsystem or pathway that their identifiers have in BiGG, VMH, KEGG or MetaCyc, so a group may be only a fragment of its pathway.

- ATP + D-fructose-6-phosphate <=> ADP + H+ + D-fructose-1,6-bisphosphate in the cytosol. ATP:D-fructose-6-phosphate 1-phosphotransferase (EC 2.7.1.11), encoded by OSC7112_RS26520.
- H2O + D-fructose-1,6-bisphosphate => Phosphate + D-fructose-6-phosphate in the cytosol. D-Fructose-1,6-bisphosphate 1-phosphohydrolase (EC 3.1.3.11), encoded by OSC7112_RS20925 or OSC7112_RS13990.
- D-fructose-1,6-bisphosphate <=> Glycerone-phosphate + Glyceraldehyde3-phosphate in the cytosol. D-fructose-1,6-bisphosphate D-glyceraldehyde-3-phosphate-lyase (glycerone-phosphate-forming) (EC 4.1.2.13), encoded by (OSC7112_RS06165 and OSC7112_RS17475) or OSC7112_RS09955.